L-methionine biosynthesis via de novo pathway in Bifidobacterium cuniculi

Class: Amino-acid biosynthesis. Proteins placed by automatic annotation (unreviewed entries).

Sub-pathway: L-homoserine from L-aspartate
Step 1 of 3: aspartate kinase (EC 2.7.2.4). Genes: BCUN_1085 (A0A087B2R9), BCUN_1086 (A0A087B2S0)
  L-aspartate + ATP = 4-phospho-L-aspartate + ADP [RHEA:23776]
Step 2 of 3: aspartate-semialdehyde dehydrogenase (EC 1.2.1.11). Genes: asd (BCUN_1087, A0A087B2S1)
  L-aspartate 4-semialdehyde + phosphate + NADP(+) = 4-phospho-L-aspartate + NADPH + H(+) [RHEA:24284]
Step 3 of 3: homoserine dehydrogenase (EC 1.1.1.3). Genes: BCUN_0694 (A0A087B587)
  L-homoserine + NAD(+) = L-aspartate 4-semialdehyde + NADH + H(+) [RHEA:15757]
  L-homoserine + NADP(+) = L-aspartate 4-semialdehyde + NADPH + H(+) [RHEA:15761]

Sub-pathway: L-methionine from L-homocysteine (MetE route)
Step 1 of 1: 5-methyltetrahydropteroyltriglutamate--homocysteine S-methyltransferase (EC 2.1.1.14). Genes: metE (BCUN_0478, A0A087B4M8)
  5-methyltetrahydropteroyltri-L-glutamate + L-homocysteine = tetrahydropteroyltri-L-glutamate + L-methionine [RHEA:21196]

Sub-pathway: O-acetyl-L-homoserine from L-homoserine
Step 1 of 1: homoserine O-acetyltransferase (EC 2.3.1.31). Genes: metAA (BCUN_0675, A0A087B568)
  L-homoserine + acetyl-CoA = O-acetyl-L-homoserine + CoA [RHEA:13701]
